# Cellular respiration > oxidative phosphorylation > NADH dehydrogenase complex > module P (proton translocation) > component ND4/NQO13

Organism: Beta vulgaris subsp. vulgaris
Source: MapMan bin assignment (MapMan store resource 534)

Genes assigned to this bin (3):
- bv_011070_qnct
- q9mf61
- q9mf62

Identifier: 2.4.1.3.4
Parent bin: Cellular respiration > oxidative phosphorylation > NADH dehydrogenase complex > module P (proton translocation)
